Chlorella Ohadii GEM (fayazsoleymani/c_ohadii_GEM): flavin biosynthesis II (archaea)
Organism: Chlorella ohadii
5 reactions and 6 genes.

1. 6,7-dimethyl-8-ribityllumazine synthase, EC 2.5.1.78
   5-amino-6-(D-ribitylamino)uracil + 1-deoxy-L-glycero-tetrulose 4-phosphate → 6,7-dimethyl-8-(1-D-ribityl)lumazine + phosphate + 2 H2O + H+  (chloroplast)
   Genes: KAI7837438.1

2. riboflaving synthase;riboflavine synthetase;riboflavin synthase, EC 2.5.1.9
   H+ + 2 6,7-dimethyl-8-(1-D-ribityl)lumazine → 5-amino-6-(D-ribitylamino)uracil + riboflavin  (cytoplasm)
   Genes: KAI7838986.1

3. 3,4-dihydroxy-2-butanone 4-phosphate synthase;3,4 dihydroxy-2-butanone-4-phosphate synthase;3,4-dihydroxy-2-butanone-4-phosphate synthase, EC 4.1.99.12
   D-ribulose 5-phosphate → formate + H+ + 1-deoxy-L-glycero-tetrulose 4-phosphate  (cytoplasm)
   Genes: KAI7846080.1

4. 2,5-diamino-6-ribitylamino-4(3H)-pyrimidinone 5'-phosphate deaminase, EC 3.5.4.26
   2,5-diamino-6-(5-phospho-D-ribitylamino)pyrimidin-4(3H)-one + H2O + H+ → ammonium + 5-amino-6-(5-phospho-D-ribitylamino)uracil  (cytoplasm)
   Genes: KAI7841510.1

5. 5-amino-6-(5-phospho-D-ribitylamino)uracil phosphatase, EC 3.1.3.104
   5-amino-6-(5-phospho-D-ribitylamino)uracil + H2O → phosphate + 5-amino-6-(D-ribitylamino)uracil  (cytoplasm)
   Genes: KAI7836755.1 and KAI7839336.1